Organism: Helianthus annuus
Source: MapMan bin assignment (PLAZA 5.0)

Genes assigned to this bin (6):
HanXRQChr01g0019791, HanXRQChr02g0058851, HanXRQChr03g0078841, HanXRQChr11g0334811, HanXRQChr14g0446031, HanXRQChr15g0471531

MapMan bin: Phytohormone action > brassinosteroid > perception and signal transduction > receptor complex > receptor protein kinase (BRI/BRL)
Identifier: 11.3.2.1.1
Parent bin: Phytohormone action > brassinosteroid > perception and signal transduction > receptor complex
